Organism: Litoreibacter ascidiaceicola. Proteins placed by automatic annotation (unreviewed entries).

Sub-pathway: pyridoxal 5'-phosphate from pyridoxine 5'-phosphate
Step 1 of 1: pyridoxal 5'-phosphate synthase (EC 1.4.3.5). Genes: pdxH (SAMN05444273_102485, A0A1M4W3N1)
  pyridoxine 5'-phosphate + O2 = pyridoxal 5'-phosphate + H2O2 [RHEA:15149]
  pyridoxamine 5'-phosphate + O2 + H2O = pyridoxal 5'-phosphate + H2O2 + NH4(+) [RHEA:15817]

Pathway: pyridoxal 5'-phosphate salvage (cofactor metabolism) in Litoreibacter ascidiaceicola.
